Alpha-ribazole biosynthesis in Aliikangiella coralliicola

Class: Nucleoside biosynthesis. Proteins placed by automatic annotation (unreviewed entries).

Sub-pathway: alpha-ribazole from 5,6-dimethylbenzimidazole
Step 1 of 2: nicotinate-nucleotide--dimethylbenzimidazole phosphoribosyltransferase (EC 2.4.2.21). Genes: cobT (FLL46_01675, A0A545UJH7)
  5,6-dimethylbenzimidazole + nicotinate beta-D-ribonucleotide = alpha-ribazole 5'-phosphate + nicotinate + H(+) [RHEA:11196]
